L-threonine degradation via oxydo-reductase pathway in Desulfotignum phosphitoxidans DSM 13687

Class: Amino-acid degradation. Proteins placed by automatic annotation (unreviewed entries).

Sub-pathway: glycine from L-threonine
Step 1 of 2: L-threonine 3-dehydrogenase (EC 1.1.1.103). Genes: tdh (Dpo_20c00040, S0FQ72)
  L-threonine + NAD(+) = (2S)-2-amino-3-oxobutanoate + NADH + H(+) [RHEA:13161]
